Nitrate reduction (denitrification) in Aliiruegeria lutimaris

Class: Nitrogen metabolism. Proteins placed by automatic annotation (unreviewed entries).

Sub-pathway: dinitrogen from nitrate
Step 4 of 4: nitrous-oxide reductase (EC 1.7.2.4). Genes: nosZ (SAMN04488026_100315, A0A1G8KKD6)
  N2 + 2 Fe(III)-[cytochrome c] + H2O = nitrous oxide + 2 Fe(II)-[cytochrome c] + 2 H(+) [RHEA:43108]
